A KEGG organism pathway
Organism: Halorussus gelatinilyticus (Prokaryotes > Archaea > Methanobacteriota > Halorussus)
Derived from the reference map by orthology, which does not show that the pathway is active here.

Reactions
di-trans,poly-cis-Undecaprenyl diphosphate => di-trans,poly-cis-Undecaprenyl phosphate. di-trans,poly-cis-Undecaprenyl diphosphate + H2O <=> di-trans,poly-cis-Undecaprenyl phosphate + Orthophosphate (R05627, EC 3.6.1.27). Catalysed by undecaprenyl-diphosphatase: M0R88_04160.

Name of this pathway: Teichoic acid biosynthesis - Halorussus gelatinilyticus
KEGG pathway haxz00552
Class: Metabolism > Glycan biosynthesis and metabolism

Teichoic acids (TAs) are a class of cell surface glycopolymers found in the cell wall of Gram-positive bacteria. They are anionic polymers consisting of glycerol phosphate (GroP) or ribitol phosphate (RboP) repeat units linked by phosphodiester bonds. There are two types of teichoic acids: wall teichoic acid (WTA), which is attached to peptidoglycan by a disaccharide linkage unit, and lipoteichoic acid (LTA), which is attached to the plasma membrane by the Glc-DAG anchor. The repat units of both WTA and LTA may further be modified by glycosyl residues and/or D-alanine esters, generating structural variations.
